Organism: Homo sapiens
Evidence: text mining, prediction, high-throughput screens or automatic expansion of pathway diagrams; not curated as such by hand

Text-mined or predicted regulation:
Transcription factors without a cited paper, each regulates transcription of [this gene product]: CTCF, TFAP2C [ENCODE-proximal, PAZAR, DoRothEA confidence D]; CTCFL, E2F6, HMGN3, KLF13, NFYA, RARA, SP4, ZHX1 [ReMap, DoRothEA confidence D]; EBF1, TCF12, TFAP2A [ENCODE-proximal]; ETS1, FOXP1, MITF, STAT1, TAL1 [PAZAR, DoRothEA confidence D]; NEUROD1 [HOCOMOCO, JASPAR, ReMap, DoRothEA confidence C]; NRF1 [ENCODE-proximal, JASPAR, ReMap, DoRothEA confidence C]

Target: MRPL34
Identifier: Q9BQ48
Protein name: Large ribosomal subunit protein bL34m